Organism: Pseudodesulfovibrio aespoeensis Aspo-2. Proteins placed by automatic annotation (unreviewed entries).

Sub-pathway: acetyl-CoA from acetate
Step 1 of 2: acetate kinase (EC 2.7.2.1). Genes: ackA (Daes_1073, E6VT39)
  acetate + ATP = acetyl phosphate + ADP [RHEA:11352]
Step 2 of 2: phosphate acetyltransferase (EC 2.3.1.8). Genes: Daes_1072 (E6VT38)
  acetyl-CoA + phosphate = acetyl phosphate + CoA [RHEA:19521]

Pathway: acetyl-CoA biosynthesis (metabolic intermediate biosynthesis) in Pseudodesulfovibrio aespoeensis Aspo-2.
